Gut microbiome atlas model msp_0272, a genome-scale metabolic model of unclassified Blautia (metagenomic species pangenome msp_0272): subsystems with one or two reactions
The model file names no subsystems; reactions are grouped by the subsystem or pathway that their identifiers have in BiGG, VMH, KEGG or MetaCyc, so a group may be only a fragment of its pathway.

1. Pyrophosphate phosphohydrolase, EC 3.6.1.1
   H2O + PPi -> 2 Phosphate + 2 H+  (cytosol)
Subsystem: (aminomethyl)phosphonate degradation

1. pyruvate:NAD+ 2-oxidoreductase (CoA-acetylating), EC 1.2.4.1, 1.8.1.4, 2.3.1.12, 1.2.1.51
   NAD + CoA + Pyruvate -> NADH + CO2 + Acetyl-CoA  (cytosol)
Subsystem: pyruvate fermentation to acetate and lactate I

1. Superoxide:superoxide oxidoreductase, EC 1.15.1.1
   2 O2- -> O2 + H2O2  (cytosol)
Subsystem: superoxide radicals degradation

1. D-Glucose-1-phosphate phosphohydrolase, EC 3.1.3.10
   H2O + Glucose-1-phosphate -> Phosphate + D-Glucose + H+  (cytosol)
Subsystem: glucose and glucose-1-phosphate degradation

1. (3S)-Citryl-CoA oxaloacetate-lyase, EC 4.1.3.34
   Acetyl-CoA + Oxaloacetate -> (3S)-Citryl-CoA  (cytosol)
Subsystem: Carbon fixation pathways in prokaryotes

1. GTP 7,8-8,9-dihydrolase, EC 3.5.4.16
   H2O + GTP -> Formate + H+ + 7,8-Dihydroneopterin 3'-triphosphate  (cytosol)
Subsystem: superpathway of chorismate metabolism

1. O-Acetyl-L-homoserine acetate-lyase (adding methanethiol), EC 2.5.1.49, 4.2.99.10
   MTTL + O-Acetyl-L-homoserine -> Acetate + L-Methionine + H+  (cytosol)
Subsystem: S-methyl-5-thio-alpha-D-ribose 1-phosphate degradation II

1. UDPglucose:D-glucose-6-phosphate 1-alpha-D-glucosyltransferase, EC 2.4.1.15
   UDP-glucose + D-glucose-6-phosphate <-> UDP + Trehalose 6-phosphate  (cytosol)
Subsystem: trehalose biosynthesis I

1. Propanoate:CoA ligase (AMP-forming), EC 6.2.1.17, 6.2.1.1
   ATP + CoA + H+ + Propionate -> PPi + AMP + Propionyl-CoA  (cytosol)
Subsystem: beta-alanine biosynthesis II

1. D-Fructose 6-phosphate:D-glyceraldehyde-3-phosphate glycolaldehyde, EC 2.2.1.1
   D-fructose-6-phosphate + Glyceraldehyde3-phosphate <-> D-Xylulose5-phosphate + D-Erythrose4-phosphate  (cytosol)
2. Sedoheptulose 1,7-bisphosphate D-glyceraldehyde-3-phosphate-lyase, EC 4.1.2.13
   Sedoheptulose 1,7-bisphosphate <-> Glycerone-phosphate + D-Erythrose4-phosphate  (cytosol)
Subsystem: Carbon fixation in photosynthetic organisms

1. Palmitoyl-CoA hydrolase, EC 3.1.2.2, 3.1.2.22
   H2O + Palmitoyl-CoA -> CoA + H+ + Palmitate  (cytosol)
Subsystem: Fatty acid elongation

1. (S)-3-Hydroxy-3-methylglutaryl-CoA acetoacetate-lyase, EC 4.1.3.4
   HMG-CoA <-> Acetyl-CoA + Acetoacetate  (cytosol)
Subsystem: Synthesis and degradation of ketone bodies

1. UDP galactose:undecaprenyl-phosphate galactose phosphotransferase, EC 2.7.8.6
   UDP-galactose + Undecaprenylphosphate <-> UMP + alpha-D-Galactosyl-diphosphoundecaprenol  (cytosol)
Subsystem: succinoglycan biosynthesis

1. D-Arabinose ketol-isomerase, EC 5.3.1.3
   D-Arabinose <-> D-Ribulose  (cytosol)
Subsystem: D-arabinose degradation II

1. D-Gluconate:NAD+ 5-oxidoreductase, EC 1.1.1.69
   NADH + H+ + 5-Dehydrogluconate -> NAD + GLCN  (cytosol)
2. D-Gluconate:NADP+ 5-oxidoreductase, EC 1.1.1.69
   NADPH + H+ + 5-Dehydrogluconate -> NADP + GLCN  (cytosol)
Subsystem: L-idonate degradation

1. ATP:Sedoheptulose 7-phosphate 1-phosphotransferase, EC 2.7.1.11
   ATP + Sedoheptulose7-phosphate -> ADP + Sedoheptulose 1,7-bisphosphate  (cytosol)
Subsystem: sedoheptulose bisphosphate bypass

1. L-Aspartate-4-semialdehyde hydro-lyase (adding pyruvate and, EC 4.2.1.52
   Pyruvate + L-Aspartate4-semialdehyde -> 2 H2O + H+ + Dihydrodipicolinate  (cytosol)
Subsystem: L-lysine biosynthesis I

1. Itaconate:CoA ligase (ADP-forming), EC 6.2.1.5
   ATP + CoA + Itaconate <-> ADP + Phosphate + Itaconyl-CoA  (cytosol)
Subsystem: C5-Branched dibasic acid metabolism

1. amygdalin beta-glucosidase, EC 3.2.1.117
   H2O + (R)-Amygdalin -> D-Glucose + (R)-Prunasin  (cytosol)
2. (R)-Prunasin beta-D-glucohydrolase, EC 3.2.1.118
   H2O + (R)-Prunasin -> D-Glucose + Mandelonitrile  (cytosol)
Subsystem: Cyanoamino acid metabolism

1. CTP:choline-phosphate cytidylyltransferase, EC 2.7.7.15
   CTP + H+ + 2-Trimethylaminoethylphosphonate <-> PPi + CMP-2-trimethylaminoethylphosphonate  (cytosol)
2. acetyl-CoA:demethylphosphinothricin N-acetyltransferase, EC 2.3.1.-, 2.3.1.183
   Acetyl-CoA + Demethylphosphinothricin <-> CoA + N-Adpt  (cytosol)
Subsystem: Phosphonate and phosphinate metabolism

1. 4-Carboxymuconolactone carboxy-lyase, EC 4.1.1.44
   H+ + 4-Carboxymuconolactone <-> CO2 + 3-oxoadipate-enol-lactone  (cytosol)
2. 4-Carboxymethylbut-3-en-4-olide enol-lactonohydrolase, EC 3.1.1.24
   H2O + 3-oxoadipate-enol-lactone -> H+ + 3-Oxoadipate  (cytosol)
Subsystem: Benzoate degradation

1. Cephalosporin-C acetylhdrolase, EC 3.1.1.41
   H2O + Cephalosporin C -> Acetate + H+ + Deacetylcephalosporin C  (cytosol)
2. Penicillin hydrolase, EC 3.5.2.6
   H2O + Penam -> H+ + Penicilloic acid  (cytosol)
Subsystem: Penicillin and cephalosporin biosynthesis

1. (R)-Propane-1,2-diol:NAD+ oxidoreductase, EC 1.1.1.77
   NADH + H+ + D-Lactaldehyde -> NAD + (R)-1,2-Propanediol  (cytosol)
Subsystem: methylglyoxal degradation VI

1. 8-[(1R,2R)-3-oxo-2-{(Z)-pent-2-enyl}cyclopentyl]octanoate:NADP+, EC 1.3.1.42
   NADPH + H+ + 12-OPDA -> NADP + OPC-8:0  (cytosol)
Subsystem: alpha-Linolenic acid metabolism

1. O3-Acetyl-L-serine acetate-lyase (adding hydrogen sulfide), EC 2.5.1.47
   O-Acetyl-L-serine + Selenide <-> Acetate + H+ + Selenocysteine  (cytosol)
Subsystem: superpathway of seleno-compound metabolism

1. S-Adenosyl-L-methionine:zymosterol C-methyltransferase, EC 2.1.1.41
   S-Adenosyl-L-methionine + Zymosterol -> S-Adenosyl-homocysteine + H+ + Fecosterol  (cytosol)
2. rxn07312, EC 2.1.1.41
   S-Adenosyl-L-methionine + Cycloartenol -> S-Adenosyl-homocysteine + H+ + 24-Methylenecycloartanol  (cytosol)
Subsystem: Steroid biosynthesis

1. dTDP-4-amino-4,6-dideoxy-D-galactose:2-oxoglutarate aminotransferase, EC 2.6.1.59, 2.6.1.33
   2-Oxoglutarate + dTDP-4-amino-4,6-dideoxy-D-galactose -> L-Glutamate + dTDP-4-oxo-6-deoxy-D-glucose  (cytosol)
2. UDP-N-acetylglucosamine:undecaprenylphosphate N-acetylglucosamine -1-phosphate transferase, EC 2.7.8.33
   UDP-N-acetylglucosamine + Undecaprenylphosphate <-> UMP + Undecaprenyl diphospho N-acetyl-glucosamine  (cytosol)
Subsystem: enterobacterial common antigen biosynthesis

1. 3-Ketolactose galactohydrolase, EC 3.2.1.23
   H2O + 3-Ketolactose -> beta-D-Glucose + 3-Keto-beta-D-galactose  (cytosol)
Subsystem: lactose degradation II

1. beta-D-Glucosyl-2-coumarinate glucohydrolase, EC 3.2.1.21
   H2O + beta-D-Glucosyl-2-coumarinate -> D-Glucose + 2-Coumarinate  (cytosol)
2. S-adenosyl-L-methionine:caffeoyl-CoA 3-O-methyltransferase, EC 2.1.1.104
   S-Adenosyl-L-methionine + 5-Hydroxyferuloyl-CoA <-> S-Adenosyl-homocysteine + H+ + Sinapoyl-CoA  (cytosol)
Subsystem: Phenylpropanoid biosynthesis

1. galactitol-1-phosphate:NAD+ oxidoreductase, EC 1.1.1.251
   NAD + Galactitol 1-phosphate <-> NADH + H+ + L-Tagatose 6-phosphate  (cytosol)
Subsystem: galactitol degradation

1. 6-Hydroxyhexanoate:NADP+ oxidoreductase, EC 1.1.1.2
   NADPH + H+ + 6-Oxohexanoate -> NADP + 6-Hydroxyhexanoate  (cytosol)
Subsystem: Caprolactam degradation

1. Chloroacetic acid halidohydrolase, EC 3.8.1.2, 3.8.1.3
   H2O + Chloroacetic acid <-> H+ + Cl- + Glycolate  (cytosol)
Subsystem: Chlorocyclohexane and chlorobenzene degradation

1. rxn03798, EC 2.8.3.1
   Acetate + Lactoyl-CoA <-> Acetyl-CoA + L-Lactate  (cytosol)
Subsystem: Styrene degradation

1. FMNH2:NAD+ oxidoreductase, EC 1.5.1.29
   NADH + FMN + H+ -> NAD + FMNH2  (cytosol)
2. FMNH2:NADP+ oxidoreductase, EC 1.5.1.29
   NADPH + FMN + H+ -> NADP + FMNH2  (cytosol)
Subsystem: Butirosin and neomycin biosynthesis

1. Aldehyde:NAD+ oxidoreductase, EC 1.2.1.3
   H2O + NAD + Perillaldehyde -> NADH + 2 H+ + Perillic acid  (cytosol)
Subsystem: Limonene and pinene degradation

1. sedoheptulose-7-phosphate:D-glyceraldehyde-3-phosphate, EC 2.2.1.1
   ribose-5-phosphate + Aminofructose 6-phosphate -> Sedoheptulose7-phosphate + Iminoerythrose 4-phosphate  (cytosol)
Subsystem: Biosynthesis of ansamycins

1. alcohol:NAD+ oxidoreductase, EC 1.1.1.1
   NADH + H+ + 1-Naphthaldehyde -> NAD + 1-Naphthalenemethanol  (cytosol)
2. alcohol:NAD+ oxidoreductase, EC 1.1.1.1
   NADH + H+ + 2-Naphthaldehyde -> NAD + (2-Naphthyl)methanol  (cytosol)
Subsystem: Naphthalene degradation

1. 1,2-Dihydronaphthalene-1,2-diol dehydrogenase, EC 1.3.1.20
   NADP + 1,2-Dihydronaphthalene-1,2-diol -> NADPH + H+ + 1,2-Naphthalenediol  (cytosol)
Subsystem: Metabolism of xenobiotics by cytochrome P450

1. S-adenosyl-L-methionine:precorrin-1 C-methyltransferase, EC 2.1.1.107
   S-Adenosyl-homocysteine + H+ + Precorrin 2 -> S-Adenosyl-L-methionine + Precorrin 1  (cytosol)
2. S-adenosyl-L-methionine:uroporphyrinogen-III C-methyltransferase, EC 2.1.1.107
   S-Adenosyl-homocysteine + H+ + Precorrin 1 -> S-Adenosyl-L-methionine + UroporphyrinogenIII  (cytosol)
Subsystem: adenosylcobalamin biosynthesis II (aerobic)

1. formyl-CoA:oxalate CoA-transferase, EC 2.8.3.16
   Oxalate + Formyl-CoA <-> Formate + Oxalyl-CoA  (cytosol)
Subsystem: oxalate degradation II

1. fatty-acid--CoA ligase (tetradecanoate), EC 6.2.1.3
   ATP + CoA + H+ + Myristic acid -> PPi + AMP + Myristoyl-CoA  (cytosol)
Subsystem: long-chain fatty acid activation

1. GDPmannose:dolichyl-phosphate O-beta-D-mannosyltransferase, EC 2.4.1.83
   GDP-mannose + Dolichyl phosphate <-> GDP + Dolichyl phosphate D-mannose  (cytosol)
Subsystem: N-Glycan biosynthesis

1. S-(5-deoxy-D-ribos-5-yl)-L-homocysteine homocysteine-lyase, EC 4.4.1.21
   S-Ribosylhomocysteine -> Homocysteine + 4-5-dihydroxy-2-3-pentanedione  (cytosol)
Subsystem: S-adenosyl-L-methionine cycle I

1. Acetyl-CoA:1-alkyl-sn-glycero-3-phosphate 2-O-acetyltransferase, EC 2.3.1.51
   Acyl-CoA + 1-Alkyl-sn-glycero-3-phosphate -> CoA + 2-Acyl-1-alkyl-sn-glycero-3-phosphate  (cytosol)
Subsystem: Ether lipid metabolism

1. N-Acetyl-D-galactosaminyl-(N-acetylneuraminyl)-D-galactosyl-D-, EC 3.2.1.52
   H2O + GM2 -> N-Acetyl-D-chondrosamine + GM3  (cytosol)
Subsystem: Glycosphingolipid biosynthesis - ganglio series

1. rxn07456, EC 6.3.5.5
   2 ATP + NH3 + H2CO3 -> 2 ADP + Phosphate + H+ + Carbamoylphosphate  (cytosol)
Subsystem: UREA CYCLE

1. D-Ala-D-Ala dipeptidase, EC 3.4.13.22, 3.4.17.14
   H2O + Ala-Ala <-> 2 D-Alanine  (cytosol)
Subsystem: vancomycin resistance I

1. octanoyl-[acp]:protein N6-octanoyltransferase, EC 2.3.1.181
   Octanoyl-ACP + Apoprotein -> H+ + ACP + Protein N6-(octanoyl)lysine  (cytosol)
Subsystem: Lipoic acid metabolism

1. enoyl-[acyl-carrier-protein] reductase (NADH) (n-C16:0), EC 1.3.1.9
   NADH + H+ + (2E)-Hexadecenoyl-[acp] -> NAD + Palmitoyl-ACP  (cytosol)
2. fatty-acyl-ACP hydrolase, EC 3.1.2.14
   H2O + Palmitoyl-ACP -> H+ + Palmitate + ACP  (cytosol)
Subsystem: superpathway of fatty acid biosynthesis II (plant)

1. ketol-acid reductoisomerase (2-Acetolactate), EC 1.1.1.86
   NADPH + H+ + 2-Aceto-2-hydroxybutanoate -> NADP + 2,3-Dihydroxy-3-methylvalerate  (cytosol)
Subsystem: superpathway of branched chain amino acid biosynthesis

1. D-lactate dehydrogenase, EC 1.1.2.4
   D-Lactate + Ubiquinone-8 -> Pyruvate + Ubiquinol-8  (cytosol)
Subsystem: superpathway of methylglyoxal degradation

1. stearoyl-glycerol-3-phosphate O-acyltransferase, EC 2.3.1.15
   Glycerol-3-phosphate + strcoa -> CoA + 1-octadecanoyl-sn-glycerol 3-phosphate  (cytosol)
Subsystem: superpathway of phospholipid biosynthesis I (bacteria)

1. beta-D-glucuronoside glucuronosohydrolase, EC 3.2.1.31
   H2O + Luteolin 7-O-[beta-D-glucuronosyl-(1->2)-beta-D-glucuronide]-4'-O-beta-D- glucuronide -> Glucuronate + Luteolin 7-O-beta-D-diglucuronide  (cytosol)
Subsystem: Flavone and flavonol biosynthesis

1. phosphatidylcholine:retinol O-acyltransferase, EC 2.3.1.135
   Retinol + Lecithin <-> 3-Lysolecithin + Retinyl ester  (cytosol)
2. phosphatidylcholine:retinol O-acyltransferase, EC 2.3.1.135
   11-cis-Retinol + Palmitoylphosphatidylcholine <-> 11-cis-Retinyl palmitate + 3-Lysolecithin  (cytosol)
Subsystem: Retinol metabolism

1. S-sulfanylglutathione:oxygen oxidoreductase, EC 1.13.11.18
   H2O + O2 + S-Sulfanylglutathione -> GSH + Sulfite  (cytosol)
Subsystem: sulfide oxidation III (persulfide dioxygenase)

1. 2-dehydro-L-idonate:NADP+ 5-oxidoreductase, EC 1.1.1.274
   NADP + L-Sorbosonate <-> NADPH + H+ + 2,5-diketo-D-gluconate  (cytosol)
Subsystem: ketogluconate metabolism

1. ATP synthase (four protons for one ATP) (periplasm), EC 3.6.3.14, 7.1.2.2
   ADP [cytosol] + Phosphate [cytosol] + 4 H+ [extracellularC] -> H2O [cytosol] + ATP [cytosol] + 3 H+ [cytosol]
Subsystem: ATP biosynthesis

1. 4-Methyl-2-oxopentanoate:NAD+ oxidoreductase, EC 1.2.1.25
   ADP + Phosphate + Isovaleryl-CoA -> ATP + CoA + Isovaleric acid  (cytosol)
Subsystem: L-leucine degradation I